Na+-translocating Fd:NADH oxidoreductase in Clostridioides difficile 630

Genome GCF_000009205.2 (Clostridia); 6 of 6 orthologous groups present.

- RnfA, Na+-translocating ferredoxin:NAD+ oxidoreductase RNF, RnfA subunit (COG4657; EC 7.2.1.2): CD630_RS06385 (WP_003419046.1, 191 aa)
  2 reduced [2Fe-2S]-[ferredoxin] + Na(+)(in) + NAD(+) + H(+) = 2 oxidized [2Fe-2S]-[ferredoxin] + Na(+)(out) + NADH
- RnfB, Na+-translocating ferredoxin:NAD+ oxidoreductase RNF, RnfB subunit (COG2878; EC 7.2.1.2): CD630_RS06390 (WP_003428486.1, 323 aa), CD630_RS18120 (WP_003416938.1, 628 aa)
  2 reduced [2Fe-2S]-[ferredoxin] + Na(+)(in) + NAD(+) + H(+) = 2 oxidized [2Fe-2S]-[ferredoxin] + Na(+)(out) + NADH
- RnfC, Na+-translocating ferredoxin:NAD+ oxidoreductase  RNF, RnfC subunit (COG4656; EC 7.2.1.2): CD630_RS06365 (WP_003428488.1, 445 aa), CD630_RS17275 (WP_003431873.1, 437 aa)
  2 reduced [2Fe-2S]-[ferredoxin] + Na(+)(in) + NAD(+) + H(+) = 2 oxidized [2Fe-2S]-[ferredoxin] + Na(+)(out) + NADH
- RnfD, Na+-translocating ferredoxin:NAD+ oxidoreductase  RNF, RnfD subunit (COG4658; EC 7.2.1.2): CD630_RS06370 (WP_003428487.1, 325 aa)
  2 reduced [2Fe-2S]-[ferredoxin] + Na(+)(in) + NAD(+) + H(+) = 2 oxidized [2Fe-2S]-[ferredoxin] + Na(+)(out) + NADH
- RnfE, Na+-translocating ferredoxin:NAD+ oxidoreductase  RNF, RnfE subunit (COG4660; EC 7.2.1.2): CD630_RS06380 (WP_003419045.1, 197 aa)
  2 reduced [2Fe-2S]-[ferredoxin] + Na(+)(in) + NAD(+) + H(+) = 2 oxidized [2Fe-2S]-[ferredoxin] + Na(+)(out) + NADH
- RnfG, Na+-translocating ferredoxin:NAD+ oxidoreductase RNF, RnfG subunit (COG4659; EC 7.2.1.2): CD630_RS06375 (WP_009902280.1, 189 aa)
  2 reduced [2Fe-2S]-[ferredoxin] + Na(+)(in) + NAD(+) + H(+) = 2 oxidized [2Fe-2S]-[ferredoxin] + Na(+)(out) + NADH
